Folate biosynthesis in unclassified Ruminococcaceae (metagenomic species pangenome msp_1267)
Subsystem of Gut microbiome atlas model msp_1267, a genome-scale metabolic model of unclassified Ruminococcaceae (metagenomic species pangenome msp_1267). It holds 10 reactions.
The model file names no subsystems; reactions are grouped by the subsystem or pathway that their identifiers have in BiGG, VMH, KEGG or MetaCyc, so a group may be only a fragment of its pathway.

1. GTP 7,8-8,9-dihydrolase (rxn00302), EC 3.5.4.16
   H2O + GTP → Formamidopyrimidine nucleoside triphosphate  (cytosol)

2. Formamidopyrimidine nucleoside triphosphate 7,8-8,9-dihydrolase (rxn03419), EC 3.5.4.16
   H2O + Formamidopyrimidine nucleoside triphosphate ⇌ Formate + H+ + 2,5-Diaminopyrimidine nucleoside triphosphate  (cytosol)

3. GTP 7,8-8,9-dihydrolase (rxn03421), EC 3.5.4.16, 6.-.-.-
   2,5-Diaminopyrimidine nucleoside triphosphate ⇌ 2,5-Diamino-6-(5'-triphosphoryl-3',4'-trihydroxy-2'-oxopentyl)- amino-4-oxopyrimidine  (cytosol)

4. 2-Amino-4-hydroxy-6-(erythro-1,2,3-trihydroxypropyl) (rxn03174), EC 3.5.4.16
   2,5-Diamino-6-(5'-triphosphoryl-3',4'-trihydroxy-2'-oxopentyl)- amino-4-oxopyrimidine → H2O + 7,8-Dihydroneopterin 3'-triphosphate  (cytosol)

5. Tetrahydrofolate:L-glutamate gamma-ligase (ADP-forming) (rxn00689), EC 6.3.2.17
   ATP + L-Glutamate + Tetrahydrofolate → ADP + Phosphate + H+ + THF-L-glutamate  (cytosol)

6. 2-Amino-4-hydroxy-6-(D-erythro-1,2,3-trihydroxypropyl)-7,8- (rxn02504), EC 4.1.2.25
   Dihydroneopterin ⇌ Glycolaldehyde + 6-hydroxymethyl dihydropterin  (cytosol)

7. 2-Amino-4-hydroxy-6-hydroxymethyl-7,8-dihydropteridine:4- (rxn02200), EC 2.5.1.15
   ABEE + 6-hydroxymethyl dihydropterin → H2O + Dihydropteroate  (cytosol)

8. 7,8-dihydropteroate:L-glutamate ligase (ADP-forming) (rxn01603), EC 6.3.2.12, 6.3.2.17
   ATP + L-Glutamate + Dihydropteroate → ADP + Phosphate + H+ + Dihydrofolate  (cytosol)

9. ATP:2-amino-4-hydroxy-6-hydroxymethyl-7,8-dihydropteridine (rxn02503), EC 2.7.6.3
   ATP + 6-hydroxymethyl dihydropterin → AMP + 2-Amino-4-hydroxy-6-hydroxymethyl-7-8-dihydropteridinediphosphate  (cytosol)

10. 2-Amino-4-hydroxy-6-hydroxymethyl-7,8-dihydropteridine- (rxn02201), EC 2.5.1.15
   ABEE + 2-Amino-4-hydroxy-6-hydroxymethyl-7-8-dihydropteridinediphosphate → PPi + Dihydropteroate  (cytosol)